# Cytoskeleton organisation > actin and tubulin folding > Prefoldin co-chaperone complex > component PFD2

Organism: Oryza alta
Source: MapMan bin assignment (PLAZA 5.0)

Genes assigned to this bin (4):
- GWHGAZTO064499
- GWHGAZTO015071
- GWHGAZTO012446
- GWHGAZTO066899

Identifier: 20.3.2.2
Parent bin: Cytoskeleton organisation > actin and tubulin folding > Prefoldin co-chaperone complex
